Alpha-ribazole biosynthesis in Flexivirga aerilata

Class: Nucleoside biosynthesis. Proteins placed by automatic annotation (unreviewed entries).

Sub-pathway: alpha-ribazole from 5,6-dimethylbenzimidazole
Step 1 of 2: nicotinate-nucleotide--dimethylbenzimidazole phosphoribosyltransferase (EC 2.4.2.21). Genes: bluB (HJ588_14345, A0A849AJ38)
  5,6-dimethylbenzimidazole + nicotinate beta-D-ribonucleotide = alpha-ribazole 5'-phosphate + nicotinate + H(+) [RHEA:11196]
